Glycosylphosphatidylinositol (GPI)-anchor biosynthesis - Acanthaster planci (crown-of-thorns starfish)
KEGG pathway aplc00563
Organism: Acanthaster planci (crown-of-thorns starfish) (Eukaryotes > Animals > other Deuterostomes > Echinoderms)
The steps and any description are KEGG's general ones. This genome's genes are matched to them by orthology.
Class: Metabolism > Glycan biosynthesis and metabolism

Cell surface proteins can be attached to the cell membrane via the glycolipid structure called glycosylphosphatidylinositol (GPI) anchor. Hundreds of GPI-anchored proteins have been identified in many eukaryotes ranging from protozoa and fungi to mammals. All protein-linked GPI anchors share a common core structure, characterized by the substructure Man (a1-4) GlcN (a1-6) myo-inositol-1P-lipid. Biosynthesis of GPI anchors proceeds in three stages: (i) preassembly of a GPI precursor in the ER membrane, (ii) attachment of the GPI to the C-terminus of a newly synthesized protein in the lumen of the ER, and (iii) lipid remodeling and/or carbohydrate side-chain modifications in the ER and the Golgi. Defects of GPI anchor biosynthesis gene result in a genetic disorder, paroxysmal nocturnal hemoglobinuria.

[GPI-anchor remodeling (module M00983, complete in this genome)]
1) C22970 => C22971. C22970 + H2O <=> C22971 + Hexadecanoic acid (R13398, EC 3.-.-.-). Catalysed by GPI inositol-deacylase: pgap1 (110985250).
2) C22971 => C22963. C22971 + H2O <=> C22963 + Ethanolamine phosphate (R13399, EC 3.1.-.-). Catalysed by ethanolamine phosphate phosphodiesterase: mppe1 (110975620).
3) C22963 => C22964. C22963 + H2O <=> C22964 + Unsaturated fatty acid (R13394, EC 3.1.1.-). Catalysed by post-GPI attachment to proteins factor 3: pgap3 (110983779).
4) C22964 => C22965. C22964 + Stearoyl-CoA <=> C22965 + CoA (R13396, EC 2.3.1.-). Catalysed by post-GPI attachment to proteins factor 2: 110975907, 110985932.

[GPI-anchor biosynthesis, core oligosaccharide (module M00065, partly present)]
1) 1-Phosphatidyl-D-myo-inositol => (GlcNAc)1 (Ino-P)1. UDP-N-acetyl-D-glucosamine + 1-Phosphatidyl-D-myo-inositol <=> UDP + G00143 (R05916, EC 2.4.1.198). Catalysed by phosphatidylinositol N-acetylglucosaminyltransferase subunit A: 110986307; phosphatidylinositol N-acetylglucosaminyltransferase subunit C: 110988127; phosphatidylinositol N-acetylglucosaminyltransferase subunit Q: 110973750; phosphatidylinositol N-acetylglucosaminyltransferase subunit P: 110989824; dolichol phosphate-mannose biosynthesis regulatory protein: 110984832.
2) (GlcNAc)1 (Ino-P)1 => (GlcN)1 (Ino-P)1. G00143 + H2O <=> G00144 + Acetate (R05917, EC 3.5.1.89). Catalysed by N-acetylglucosaminylphosphatidylinositol deacetylase: pigl (110986240).
3) (GlcN)1 (Ino-P)1 => (GlcN)1 (Ino(acyl)-P)1. G00144 + Palmitoyl-CoA <=> G00145 + CoA (R05918, EC 2.3.-.-). Catalysed by glucosaminylphosphatidylinositol acyltransferase: 110977782.
4) (GlcN)1 (Ino(acyl)-P)1 => (GlcN)1 (Ino(acyl)-P)1 (Man)1. Dolichyl phosphate D-mannose + G00145 <=> Dolichyl phosphate + G00146 (R05919, EC 2.4.1.-). Catalysed by GPI mannosyltransferase 1 subunit M: pigm (110986628); GPI mannosyltransferase 1 subunit X: 110973631.
5) (GlcN)1 (Ino(acyl)-P)1 (Man)1 <=> (GlcN)1 (Ino(acyl)-P)1 (Man)2. G00146 + Dolichyl phosphate D-mannose <=> G13128 + Dolichyl phosphate (R12350, EC 2.4.1.-). Catalysed by GPI mannosyltransferase 2: pigv (110981127).
6) (GlcN)1 (Ino(acyl)-P)1 (Man)2 <=> (GlcN)1 (Ino(acyl)-P)1 (Man)2 (EtN)1 (P)1. G13128 + Phosphatidylethanolamine <=> G00148 + 1,2-Diacyl-sn-glycerol (R12351, EC 2.7.-.-). Catalysed by GPI ethanolamine phosphate transferase 1: pign (110981321).
7) (GlcN)1 (Ino(acyl)-P)1 (Man)2 (EtN)1 (P)1 => (GlcN)1 (Ino(acyl)-P)1 (Man)3 (EtN)1 (P)1. Dolichyl phosphate D-mannose + G00148 <=> Dolichyl phosphate + G00149 (R05922, EC 2.4.1.-). Catalysed by GPI mannosyltransferase 3: pigb (110984736).
8) (GlcN)1 (Ino(acyl)-P)1 (Man)3 (EtN)1 (P)1 => (GlcN)1 (Ino(acyl)-P)1 (Man)3 (EtN)2 (P)2. Phosphatidylethanolamine + G00149 <=> 1,2-Diacyl-sn-glycerol + G13044 (R08107, EC 2.7.-.-). Catalysed by GPI ethanolamine phosphate transferase 2/3 subunit F: 110981930; GPI ethanolamine phosphate transferase 3 subunit O: pigo (110985860).
9) (GlcN)1 (Ino(acyl)-P)1 (Man)3 (EtN)2 (P)2 => (GlcN)1 (Ino(acyl)-P)1 (Man)3 (EtN)3 (P)3. Phosphatidylethanolamine + G13044 <=> 1,2-Diacyl-sn-glycerol + G13152 (R12702, EC 2.7.-.-). Catalysed by GPI ethanolamine phosphate transferase 2/3 subunit F: 110981930; ethanolamine phosphate transferase 2 subunit G: 110985816.

[Further reactions]
(GlcN)1 (Ino-P)1 => 6-(alpha-D-glucosaminyl)-1D-myo-inositol. G00144 + H2O <=> 6-(alpha-D-glucosaminyl)-1D-myo-inositol + Phosphatidate (R06623, EC 3.1.4.50). Catalysed by glycosylphosphatidylinositol phospholipase D: 110975439.
Dolichyl phosphate D-mannose + (GlcN)1 (Ino(acyl)-P)1 (Man)3 (EtN)1 (P)1 => (GlcN)1 (Ino(acyl)-P)1 (Man)4 (EtN)1 (P)1. Dolichyl phosphate D-mannose + G00149 <=> Dolichyl phosphate + G00140 (R07129, EC 2.4.1.-). Catalysed by GPI mannosyltransferase 4: pigz (110983247).
(GlcN)1 (Ino(acyl)-P)1 (Man)4 (EtN)1 (P)1 + Phosphatidylethanolamine => (GlcN)1 (Ino(acyl)-P)1 (Man)4 (EtN)2 (P)2. Phosphatidylethanolamine + G00140 <=> 1,2-Diacyl-sn-glycerol + G00141 (R05923, EC 2.7.-.-). Catalysed by GPI ethanolamine phosphate transferase 2/3 subunit F: 110981930; GPI ethanolamine phosphate transferase 3 subunit O: pigo.
(GlcN)1 (Ino(acyl)-P)1 (Man)4 (EtN)2 (P)2 + Phosphatidylethanolamine => (GlcN)1 (Ino(acyl)-P)1 (Man)4 (EtN)3 (P)3. Phosphatidylethanolamine + G00141 <=> 1,2-Diacyl-sn-glycerol + G00151 (R05924, EC 2.7.-.-). Catalysed by GPI ethanolamine phosphate transferase 2/3 subunit F: 110981930; ethanolamine phosphate transferase 2 subunit G: 110985816.
C22972 => Hexadecanoic acid + C22966. C22972 + H2O <=> C22966 + Hexadecanoic acid (R12687, EC 3.-.-.-). Catalysed by GPI inositol-deacylase: pgap1.
C22966 => C22967. C22966 + H2O <=> C22967 + Unsaturated fatty acid (R13395, EC 3.1.1.-). Catalysed by post-GPI attachment to proteins factor 3: pgap3.

[Other genes on the map]
[EC:3.1.4.50]
gpaa1 (110973945): glycosylphosphatidylinositol anchor attachment 1 protein-like isoform X1 [K05289]
pigk (110984823): putative GPI-anchor transamidase [K05290]
pigs (110984863): GPI transamidase component PIG-S-like [K05291]
pigt (110974785): GPI transamidase component PIG-T-like [K05292]
110974715: phosphatidylinositol glycan anchor biosynthesis class U protein-like [K05293]

[Compounds on the reference map, across all species]
Palmitoyl-CoA; Ethanolamine phosphate; Phosphatidylethanolamine; 1-Phosphatidyl-D-myo-inositol; (GlcNAc)1 (Ino-P)1; (GlcN)1 (Ino-P)1; (GlcN)1 (Ino(acyl)-P)1; (GlcN)1 (Ino(acyl)-P)1 (Man)1; (GlcN)1 (Ino(acyl)-P)1 (Man)2 (EtN)1 (P)1; (GlcN)1 (Ino(acyl)-P)1 (Man)3 (EtN)1 (P)1; UDP-N-acetyl-D-glucosamine; Dolichyl phosphate D-mannose; 6-(alpha-D-glucosaminyl)-1D-myo-inositol; (GlcN)1 (Ino(acyl)-P)1 (Man)3 (EtN)2 (P)2; (GlcN)1 (Man)3 (EtN)2 (P)2 (protein)1 (Ino-P)1; (GlcN)1 (Ino(acyl)-P)1 (Man)2; (GlcN)1 (Ino(acyl)-P)1 (Man)3 (EtN)3 (P)3 (protein)1; (GlcN)1 (Man)3 (EtN)3 (P)3 (protein)1 (Ino-P)1; (GlcN)1 (Ino(acyl)-P)1 (Man)3 (EtN)3 (P)3

[Modules complete in this genome]
GPI-anchor remodeling (M00983)

[Related pathways]
N-Glycan biosynthesis; Glycerophospholipid metabolism
